L-citrulline biosynthesis

Organism: Prunus persica
Source: PpersicaCyc enzyme list, placed on PMN pathways by enzyme name (computationally predicted pathway/genome database)

Identifier: CITRULBIO-PWY
Pathway class: L-citrulline Biosynthesis
Linked pathways: L-proline -> L-proline biosynthesis I; L-glutamine -> L-glutamine biosynthesis I
Evidence in the reference record: computational

Summary (from the reference record of this pathway):
General Information: L-citrulline is a non-standard amino acid that is not normally incorporated into proteins during protein synthesis. The name citrulline was coined in 1930 from Citrullus lanatus var lanatus, the Latin name of the watermelon, from which it was first isolated. Citrulline might be an import metabolite involved in the shuttling of nitrogen between the mitochondrion and chloroplast. The existence of an ornithine-citrulline shuttle has been speculated. This shuttle would allow the safe transport of the toxic metabolite ammonia in the form of amino acids. The ornithine-citrulline shuttle also provides a means for the transport of carbon dioxide from mitochondria to plastids [PMID 16143558]. L-ornithine is an important precursor in the biosynthesis of polyamines. Note on the pathway's relevance in Arabidopsis: To the best of our knowledge, the pathway presented here has not been confirmed although all the steps of which it is composed have enzymes associated to them (experimentally demonstrated or not). For this reason, we have kept this pathway in the database until further evidence proves or disprove its existence. In plants, the conversion of L-glutamate to L-glutamate-5-semialdehyde is catalyzed by a bifunctional enzyme, δ1-pyrroline-5-carboxylate synthetase, that has both γ-glutamyl kinase and γ-glutamyl phosphate reductase activities [PMID 9223347].

Reactions in order:
1. L-glutamine + H2O => L-glutamate + ammonia + H+ (EC 3.5.1.38, 3.5.1.2; GLUTAMIN-RXN)
   enzyme: glutaminase, encoded by Prupe.6G100100, Prupe.2G311700, Prupe.5G100800, Prupe.6G056900, Prupe.2G069100, Prupe.5G033800, Prupe.6G016000, Prupe.6G216600, Prupe.1G288300, Prupe.5G049900, Prupe.6G093800, Prupe.6G163300, Prupe.6G277500, Prupe.5G138700, Prupe.6G054800, Prupe.6G186800, Prupe.4G123800, Prupe.7G039100, Prupe.8G161600, Prupe.8G269700, Prupe.8G053100, Prupe.1G443400, Prupe.8G161700, Prupe.4G217200, Prupe.4G123500, Prupe.3G069500, Prupe.3G169900, Prupe.8G161900, Prupe.1G050600, Prupe.8G161800
2. L-glutamate + ATP => γ-L-glutamyl 5-phosphate + ADP (EC 2.7.2.11; GLUTKIN-RXN)
   enzyme: glutamate 5-kinase, encoded by Prupe.2G240800, Prupe.6G262300
3. γ-L-glutamyl 5-phosphate + NADPH + H+ => L-glutamate 5-semialdehyde + phosphate + NADP+ (EC 1.2.1.41; GLUTSEMIALDEHYDROG-RXN)
   enzyme: glutamate-5-semialdehyde dehydrogenase, encoded by Prupe.2G240800, Prupe.6G262300
4. an electron-transfer quinone + L-proline [in] => an electron-transfer quinol + H+ [in] + (S)-1-pyrroline-5-carboxylate [in] (EC 1.5.5.2; RXN-14903; location: inner membrane (sensu Gram-negative Bacteria))
   enzyme: proline dehydrogenase, encoded by Prupe.3G243500
5. H+ + H2O + (S)-1-pyrroline-5-carboxylate <=> L-glutamate 5-semialdehyde (SPONTPRO-RXN; spontaneous)
6. L-glutamate + L-glutamate 5-semialdehyde => L-ornithine + 2-oxoglutarate (EC 2.6.1.13; ORNITHINE-GLU-AMINOTRANSFERASE-RXN)
   enzyme: ornithine aminotransferase, encoded by Prupe.4G083300
   follows step 3
7. H2O + L-arginine => urea + L-ornithine (EC 3.5.3.1; ARGINASE-RXN)
   enzyme: arginase, encoded by Prupe.2G076400, Prupe.2G142300, Prupe.7G087800
8. L-ornithine + carbamoyl phosphate <=> H+ + L-citrulline + phosphate (EC 2.1.3.3; ORNCARBAMTRANSFER-RXN)
   enzyme: ornithine carbamoyltransferase, encoded by Prupe.1G376500
   follows step 6

Genes (38): Prupe.6G100100, Prupe.2G311700, Prupe.5G100800, Prupe.6G056900, Prupe.2G069100, Prupe.5G033800, Prupe.6G016000, Prupe.6G216600, Prupe.1G288300, Prupe.5G049900, Prupe.6G093800, Prupe.6G163300, Prupe.6G277500, Prupe.5G138700, Prupe.6G054800, Prupe.6G186800, Prupe.4G123800, Prupe.7G039100, Prupe.8G161600, Prupe.8G269700, Prupe.8G053100, Prupe.1G443400, Prupe.8G161700, Prupe.4G217200, Prupe.4G123500, Prupe.3G069500, Prupe.3G169900, Prupe.8G161900, Prupe.1G050600, Prupe.8G161800, Prupe.2G240800, Prupe.6G262300, Prupe.3G243500, Prupe.4G083300, Prupe.2G076400, Prupe.2G142300, Prupe.7G087800, Prupe.1G376500
